Vitamin B2 metabolism in Bradyrhizobium japonicum WSM2793
Subsystem of AGORA2 Bradyrhizobium japonicum WSM2793, a genome-scale metabolic model of Bradyrhizobium japonicum WSM2793, version 2.01. It holds 12 reactions and 16 genes.

reaction | equation | compartment | EC | gene rule | PMID
DB4PS: 3,4-Dihydroxy-2-butanone-4-phosphate synthase | D-ribulose 5-phosphate(2-) => 3,4-dihydroxy-2-butanone 4-phosphate + Formate + H+ | cytosol | 4.1.99.12 | 1038866.3."1278_6.peg or 1038866.3.1279_6.peg or 1038866.3.5191_6.peg or 1038866.3.635_6".peg | -
RBFSa: riboflavin synthase | 4-(1-D-Ribitylamino)-5-aminouracil + 3,4-dihydroxy-2-butanone 4-phosphate => 6,7-Dimethyl-8-(1-D-ribityl)lumazine + 2 H2O + phosphate | cytosol | 2.5.1.9 | 1038866.3."3421_8.peg or 1038866.3.6916_8".peg | -
RBFSb: riboflavin synthase | 2 6,7-Dimethyl-8-(1-D-ribityl)lumazine => 4-(1-D-Ribitylamino)-5-aminouracil + Riboflavin | cytosol | 2.5.1.9 | 1038866.3.6915_10.peg | -
RBFK: Riboflavin Kinase | ATP + Riboflavin => ADP + FMN + H+ | cytosol | 2.7.1.26 | 1038866.3.3451_17_19.peg | -
FMNAT: FMN Adenylyltransferase | ATP + FMN + H+ => FAD + Diphosphate | cytosol | 2.7.7.2 | 1038866.3.3451_17_19.peg | -
DHPPDA2: diaminohydroxyphosphoribosylaminopryrimidine deaminase (25drapp) | 2,5-Diamino-6-(ribosylamino)-4-(3H)-pyrimidinone 5-phosphate + H2O + H+ => 5-Amino-6-(5-phosphoribosylamino)uracil + Ammonium | cytosol | 3.5.4.26 | 1038866.3."3860_4.peg or 1038866.3.6914_2_5".peg | -
APRAUR: 5-amino-6-(5-phosphoribosylamino)uracil reductase | 5-Amino-6-(5-phosphoribosylamino)uracil + H+ + NADPH => 5-Amino-6-(5-phosphoribitylamino)uracil + NADP+ | cytosol | 1.1.1.193 | 1038866.3.6914_2_5.peg | -
FERO: Ferroxidase | 4 Fe2+ + 4 H+ + O2 => 4 Fe3+ + 2 H2O | cytosol | 1.16.3.1 | A3AS_RS0114250 | -
GTPCII: GTP cyclohydrolase II | GTP + 3 H2O => 2,5-Diamino-6-hydroxy-4-(5-phosphoribosylamino)-pyrimidine + Formate + 2 H+ + Diphosphate | cytosol | 3.5.4.25 | 1038866.3."1278_6.peg or 1038866.3.1279_6.peg or 1038866.3.5191_6.peg or 1038866.3.635_6".peg | -
DHPPDA: diaminohydroxyphosphoribosylaminopyrimidine deaminase | 2,5-Diamino-6-hydroxy-4-(5-phosphoribosylamino)-pyrimidine + H2O + H+ => 5-Amino-6-(5-phosphoribosylamino)uracil + Ammonium | cytosol | 3.5.4.26 | A3AS_RS0123685 and A3AS_RS0123685 | -
GTPDPK: GTP diphosphokinase | ATP + GTP => AMP + Guanosine 3-diphosphate 5-triphosphate + H+ | cytosol | 2.7.6.5 | A3AS_RS0123500 or A3AS_RS0136275 | -
NTD5_a: 5-Nucleotidase (dTMP) | H2O + NMN => phosphate + N-Ribosylnicotinamide | cytosol | 3.1.3.35, 3.1.3.5, 3.1.3.89 | A3AS_RS0137680 | -